One subsystem of AGORA2 Natranaerovirga hydrolytica DSM 24176, a genome-scale metabolic model of Natranaerovirga hydrolytica DSM 24176, version 2.01: 11 reactions and 11 genes.
Reactions are grouped by the subsystem they have in other AGORA2 strains.

1. adenylsuccinate lyase, EC 4.3.2.2
   N6-(1,2-Dicarboxyethyl)-AMP ⇌ AMP + Fumarate  (cytoplasm)
   Genes: Natranaerovirga_hydrolytica_DSM_24176__.RAST.CDS.245

2. adenylosuccinate lyase, EC 4.3.2.2
   (S)-2-[5-Amino-1-(5-phospho-D-ribosyl)imidazole-4-carboxamido]succinate ⇌ 5-Amino-1-(5-Phospho-D-ribosyl)imidazole-4-carboxamide + Fumarate  (cytoplasm)
   Genes: Natranaerovirga_hydrolytica_DSM_24176__.RAST.CDS.245

3. Phosphoribosylaminoimidazolecarboxamide Formyltransferase, EC 2.1.2.3
   10-Formyltetrahydrofolate + 5-Amino-1-(5-Phospho-D-ribosyl)imidazole-4-carboxamide ⇌ 5-Formamido-1-(5-phospho-D-ribosyl)imidazole-4-carboxamide + 5,6,7,8-Tetrahydrofolate  (cytoplasm)
   Genes: Natranaerovirga_hydrolytica_DSM_24176__.RAST.CDS.1091 and Natranaerovirga_hydrolytica_DSM_24176__.RAST.CDS.1091

4. IMP Cyclohydrolase, EC 2.1.2.3, 3.5.4.10
   H2O + IMP ⇌ 5-Formamido-1-(5-phospho-D-ribosyl)imidazole-4-carboxamide  (cytoplasm)
   Genes: Natranaerovirga_hydrolytica_DSM_24176__.RAST.CDS.1091 and Natranaerovirga_hydrolytica_DSM_24176__.RAST.CDS.1091

5. Glutamine Phosphoribosyldiphosphate Amidotransferase, EC 2.4.2.14
   L-glutamine + H2O + 5-Phospho-alpha-D-ribose 1-diphosphate → L-glutamate + Diphosphate + 5-Phospho-beta-D-ribosylamine  (cytoplasm)
   Genes: Natranaerovirga_hydrolytica_DSM_24176__.RAST.CDS.2204

6. phosphoribosylglycinamide synthetase, EC 6.3.4.13
   ATP + Glycine + 5-Phospho-beta-D-ribosylamine → ADP + N1-(5-Phospho-D-ribosyl)glycinamide + H+ + phosphate  (cytoplasm)
   Genes: Natranaerovirga_hydrolytica_DSM_24176__.RAST.CDS.2207

7. phosphoribosylglycinamide formyltransferase, irreversible, EC 2.1.2.2
   10-Formyltetrahydrofolate + N1-(5-Phospho-D-ribosyl)glycinamide → N2-Formyl-N1-(5-phospho-D-ribosyl)glycinamide + H+ + 5,6,7,8-Tetrahydrofolate  (cytoplasm)
   Genes: Natranaerovirga_hydrolytica_DSM_24176__.RAST.CDS.2206

8. Phosphoribosylformylglycinamidine Synthase, EC 6.3.5.3
   ATP + N2-Formyl-N1-(5-phospho-D-ribosyl)glycinamide + L-glutamine + H2O → ADP + 2-(Formamido)-N1-(5-phospho-D-ribosyl)acetamidine + L-glutamate + H+ + phosphate  (cytoplasm)
   Genes: Natranaerovirga_hydrolytica_DSM_24176__.RAST.CDS.22 and Natranaerovirga_hydrolytica_DSM_24176__.RAST.CDS.22 and unknown gene

9. phosphoribosylaminoimidazole synthase, EC 6.3.3.1
   ATP + 2-(Formamido)-N1-(5-phospho-D-ribosyl)acetamidine → ADP + 5-amino-1-(5-phospho-D-ribosyl)imidazole + 2 H+ + phosphate  (cytoplasm)
   Genes: Natranaerovirga_hydrolytica_DSM_24176__.RAST.CDS.2205

10. Phosphoribosylaminoimidazole carboxylase, EC 4.1.1.21
   5-amino-1-(5-phospho-D-ribosyl)imidazole + ATP + Bicarbonate → 5-amino-1-(5-phospho-D-ribosyl)imidazole-4-carboxylate + ADP + H+ + phosphate  (cytoplasm)
   Genes: Natranaerovirga_hydrolytica_DSM_24176__.RAST.CDS.2202 and Natranaerovirga_hydrolytica_DSM_24176__.RAST.CDS.2201

11. phosphoribosylaminoimidazolesuccinocarboxamide synthase, EC 6.3.2.6
   5-amino-1-(5-phospho-D-ribosyl)imidazole-4-carboxylate + L-aspartate + ATP → (S)-2-[5-Amino-1-(5-phospho-D-ribosyl)imidazole-4-carboxamido]succinate + ADP + H+ + phosphate  (cytoplasm)
   Genes: Natranaerovirga_hydrolytica_DSM_24176__.RAST.CDS.531 or Natranaerovirga_hydrolytica_DSM_24176__.RAST.CDS.2203

Subsystem: Purine synthesis